ecModel_batch (Yeast-Species-GEMs, ec_Kluyveromyces_marxianus_GEM): Glycolysis
Organism: Kluyveromyces marxianus
89 reactions and 47 genes.

1. 3-methyl-2-oxobutanoate decarboxylase, EC 4.1.1.-, 4.1.1.1, 4.1.1.43, 4.1.1.74
   3-methyl-2-oxobutanoate + H+ -> carbon dioxide + isobutyraldehyde  (cytoplasm)
   Genes: PDC6 [YGR087C] or PDC1 [YLR044C] or PDC5 [YLR134W]

2. aldehyde dehydrogenase (isobutyl alcohol, NADP), EC 1.1.1.2
   H+ + isobutyraldehyde + NADPH -> isobutanol + NADP(+)  (cytoplasm)
   Genes: ADH7 [W0TGY9_KLUMD] or ADH6 [YMR318C]

3. aldehyde dehydrogenase (acetaldehyde, NADP), EC 1.2.1.4
   acetaldehyde + H2O + NADP(+) -> acetate + 2 H+ + NADPH  (cytoplasm)
   Genes: ALD6 [YPL061W]

4. acetyl-CoA synthetase (No1)
   acetate + ATP + coenzyme A + 2.9551e-08 prot_W0T8F1 -> acetyl-CoA + AMP + diphosphate  (cytoplasm)
   Genes: ACS1 [W0T8F1_KLUMD]

5. aldehyde dehydrogenase (indole-3-acetaldehyde, NADP), EC 1.2.1.4
   H2O + indol-3-ylacetaldehyde + NADP(+) -> 2 H+ + indole-3-acetate + NADPH  (cytoplasm)
   Genes: ALD6 [YPL061W]

6. aldehyde dehydrogenase (isobutyl alcohol, NAD) (No1)
   H+ + isobutyraldehyde + NADH + 8.0515e-06 prot_W0TFU0 -> isobutanol + NAD  (cytoplasm)
   Genes: SFA1 [W0TFU0_KLUMD]

7. 3-methyl-2-oxopentanoate decarboxylase, EC 4.1.1.-, 4.1.1.1, 4.1.1.43, 4.1.1.74
   (S)-3-methyl-2-oxopentanoate + H+ -> 2-methylbutanal + carbon dioxide  (cytoplasm)
   Genes: THI3 [W0TEZ4_KLUMD] or PDC6 [YGR087C] or PDC1 [YLR044C] or PDC5 [YLR134W]

8. aldehyde dehydrogenase (2-methylbutanol, NADP), EC 1.1.1.-, 1.1.1.2
   2-methylbutanal + H+ + NADPH -> 2-methylbutanol + NADP(+)  (cytoplasm)
   Genes: ADH7 [W0TGY9_KLUMD] or YPR1 [YDR368W] or ADH6 [YMR318C]

9. aldehyde dehydrogenase (2-methylbutanol, NAD) (No1)
   2-methylbutanal + H+ + NADH + 8.0515e-06 prot_W0TFU0 -> 2-methylbutanol + NAD  (cytoplasm)
   Genes: SFA1 [W0TFU0_KLUMD]

10. 4-methyl-2-oxopentanoate decarboxylase, EC 4.1.1.-
   4-methyl-2-oxopentanoate + H+ -> 3-methylbutanal + carbon dioxide  (cytoplasm)
   Genes: THI3 [W0TEZ4_KLUMD]

11. aldehyde dehydrogenase (isoamyl alcohol, NADP), EC 1.1.1.2
   3-methylbutanal + H+ + NADPH -> isoamylol + NADP(+)  (cytoplasm)
   Genes: ADH7 [W0TGY9_KLUMD] or ADH6 [YMR318C]

12. aldehyde dehydrogenase (isoamyl alcohol, NAD) (No1)
   3-methylbutanal + H+ + NADH + 8.0515e-06 prot_W0TFU0 -> isoamylol + NAD  (cytoplasm)
   Genes: SFA1 [W0TFU0_KLUMD]

13. acetyl-CoA synthetase nuclear, EC 6.2.1.1
   acetate + ATP + coenzyme A -> acetyl-CoA + AMP + diphosphate  (nucleus)
   Genes: ACS2 [YLR153C]

14. mitochondrial alcohol dehydrogenase, EC 1.1.1.1
   acetaldehyde + H+ + NADH -> ethanol + NAD  (mitochondrion)
   Genes: ADH3 [W0TG45_KLUMD]

15. aldehyde dehydrogenase (2-methylbutanol, NAD), EC 1.1.1.1
   2-methylbutanal + H+ + NADH -> 2-methylbutanol + NAD  (mitochondrion)
   Genes: ADH3 [W0TG45_KLUMD]

16. aldehyde dehydrogenase (2-phenylethanol, NAD), EC 1.1.1.1
   H+ + NADH + phenylacetaldehyde -> 2-phenylethanol + NAD  (mitochondrion)
   Genes: ADH3 [W0TG45_KLUMD]

17. aldehyde dehydrogenase (2-phenylethanol, NADP), EC 1.1.1.2
   H+ + NADPH + phenylacetaldehyde -> 2-phenylethanol + NADP(+)  (cytoplasm)
   Genes: ADH7 [W0TGY9_KLUMD] or ADH6 [YMR318C]

18. aldehyde dehydrogenase (3-aminopropanal, NAD), EC 1.2.1.3
   3-aminopropanal + H2O + NAD -> beta-alanine + 2 H+ + NADH  (cytoplasm)
   Genes: HFD1 [W0T710_KLUMD] or ALD3 [YMR169C] or ALD2 [W0T8I5_KLUMD]

19. aldehyde dehydrogenase (acetylaldehyde, NAD), EC 1.2.1.5
   acetaldehyde + H2O + NAD -> acetate + 2 H+ + NADH  (mitochondrion)
   Genes: ALD4 [YOR374W]

20. acetyl-CoA synthetase (No1)
   acetate [mitochondrion] + ATP [mitochondrion] + coenzyme A [mitochondrion] + 2.9551e-08 prot_W0T8F1 [cytoplasm] -> acetyl-CoA [mitochondrion] + AMP [mitochondrion] + diphosphate [mitochondrion]
   Genes: ACS1 [W0T8F1_KLUMD]

21. aldehyde dehydrogenase (acetylaldehyde, NADP), EC 1.2.1.5
   acetaldehyde + H2O + NADP(+) -> acetate + 2 H+ + NADPH  (mitochondrion)
   Genes: ALD5 [W0TCX8_KLUMD] or ALD4 [YOR374W]

22. aldehyde dehydrogenase (indole-3-acetaldehyde, NAD), EC 1.2.1.5
   H2O + indol-3-ylacetaldehyde + NAD -> 2 H+ + indole-3-acetate + NADH  (mitochondrion)
   Genes: ALD4 [YOR374W]

23. aldehyde dehydrogenase (indole-3-acetaldehyde, NADP), EC 1.2.1.5
   H2O + indol-3-ylacetaldehyde + NADP(+) -> 2 H+ + indole-3-acetate + NADPH  (mitochondrion)
   Genes: ALD5 [W0TCX8_KLUMD] or ALD4 [YOR374W]

24. aldehyde dehydrogenase (isoamyl alcohol, NAD), EC 1.1.1.1
   3-methylbutanal + H+ + NADH -> isoamylol + NAD  (mitochondrion)
   Genes: ADH3 [W0TG45_KLUMD]

25. aldehyde dehydrogenase (isobutyl alcohol, NAD), EC 1.1.1.1
   H+ + isobutyraldehyde + NADH -> isobutanol + NAD  (mitochondrion)
   Genes: ADH3 [W0TG45_KLUMD]

26. aldehyde dehydrogenase (phenylacetaldehyde, NAD), EC 1.2.1.3
   H2O + NAD + phenylacetaldehyde -> 2 H+ + NADH + phenylacetic acid  (cytoplasm)
   Genes: ALD3 [YMR169C] or ALD2 [W0T8I5_KLUMD]

27. aldehyde dehydrogenase (tryptophol, NAD), EC 1.1.1.1
   H+ + indol-3-ylacetaldehyde + NADH -> NAD + tryptophol  (mitochondrion)
   Genes: ADH3 [W0TG45_KLUMD]

28. Aminobutyraldehyde dehydrogenase, EC 1.2.1.5
   4-aminobutanal + H2O + NAD -> gamma-aminobutyrate + 2 H+ + NADH  (mitochondrion)
   Genes: ALD4 [YOR374W]

29. indole-3-pyruvate decarboxylase, EC 4.1.1.-, 4.1.1.1, 4.1.1.43, 4.1.1.74
   H+ + indole-3-pyruvate -> carbon dioxide + indol-3-ylacetaldehyde  (cytoplasm)
   Genes: PDC6 [YGR087C] or PDC1 [YLR044C] or PDC5 [YLR134W]

30. aldehyde dehydrogenase (tryptophol, NAD) (No1)
   H+ + indol-3-ylacetaldehyde + NADH + 8.0515e-06 prot_W0TFU0 -> NAD + tryptophol  (cytoplasm)
   Genes: SFA1 [W0TFU0_KLUMD]

31. phosphoenolpyruvate carboxykinase, EC 4.1.1.49
   ATP + oxaloacetate -> ADP + carbon dioxide + phosphoenolpyruvate  (cytoplasm)
   Genes: PCK1 [W0TD31_KLUMD]

32. enolase (reversible), EC 4.2.1.11
   H2O + phosphoenolpyruvate -> 2-phospho-D-glyceric acid  (cytoplasm)
   Genes: ERR2 [W0T7K9_KLUMD] or ENO1 [YGR254W] or ENO2 [YHR174W] or ERR3 [YMR323W] or ERR1 [YOR393W]

33. enolase, EC 4.2.1.11
   2-phospho-D-glyceric acid -> H2O + phosphoenolpyruvate  (cytoplasm)
   Genes: ERR2 [W0T7K9_KLUMD] or ENO1 [YGR254W] or ENO2 [YHR174W] or ERR3 [YMR323W] or ERR1 [YOR393W]

34. pyruvate kinase (No1)
   ADP + H+ + phosphoenolpyruvate + 1.1973e-06 prot_W0TDT2 -> ATP + pyruvate  (cytoplasm)
   Genes: PYK2 [W0TDT2_KLUMD]

35. pyruvate decarboxylase, EC 4.1.1.-, 4.1.1.1, 4.1.1.43, 4.1.1.74
   H+ + pyruvate -> acetaldehyde + carbon dioxide  (cytoplasm)
   Genes: PDC6 [YGR087C] or PDC1 [YLR044C] or PDC5 [YLR134W]

36. acetaldehyde condensation, EC 4.1.1.-, 4.1.1.1, 4.1.1.43, 4.1.1.74
   2 acetaldehyde -> (R)-acetoin  (cytoplasm)
   Genes: PDC6 [YGR087C] or PDC1 [YLR044C] or PDC5 [YLR134W]

37. pyruvate decarboxylase (acetoin-forming), EC 4.1.1.-, 4.1.1.1, 4.1.1.43, 4.1.1.74
   acetaldehyde + H+ + pyruvate -> (R)-acetoin + carbon dioxide  (cytoplasm)
   Genes: PDC6 [YGR087C] or PDC1 [YLR044C] or PDC5 [YLR134W]

38. alcohol dehydrogenase, (acetaldehyde to ethanol), EC 1.1.1.1
   acetaldehyde + H+ + NADH -> ethanol + NAD  (cytoplasm)
   Genes: ADH5 [YBR145W] or ADH1 [YOL086C]

39. alcohol dehydrogenase (ethanol to acetaldehyde), EC 1.1.1.1
   ethanol + NAD -> acetaldehyde + H+ + NADH  (cytoplasm)
   Genes: ADH2 [YMR303C]

40. acetaldehyde dehydrogenase, EC 1.2.1.3
   acetaldehyde + H2O + NAD -> acetate + H+ + NADH  (cytoplasm)
   Genes: HFD1 [W0T710_KLUMD] or ALD2 [W0T8I5_KLUMD] or ALD5 [W0TCX8_KLUMD] or ALD4 [YOR374W]

41. phosphoglycerate mutase (reversible) (arm)
   2-phospho-D-glyceric acid -> pmet_r_0893_REV  (cytoplasm)
   Genes: YOR283W [W0T550_KLUMD] or GPM1 [W0T6W1_KLUMD]

42. phosphoglycerate mutase (reversible) (No1)
   5.2411e-07 prot_W0T550 + pmet_r_0893_REV -> 3-phosphonato-D-glycerate(3-)  (cytoplasm)
   Genes: YOR283W [W0T550_KLUMD]

43. phosphoglycerate mutase (arm)
   3-phosphonato-D-glycerate(3-) -> pmet_r_0893  (cytoplasm)
   Genes: YOR283W [W0T550_KLUMD] or GPM1 [W0T6W1_KLUMD]

44. phosphoglycerate mutase (No1)
   pmet_r_0893 + 5.2411e-07 prot_W0T550 -> 2-phospho-D-glyceric acid  (cytoplasm)
   Genes: YOR283W [W0T550_KLUMD]

45. phosphoglycerate mutase (No2)
   5.2411e-07 prot_W0T6W1 + pmet_r_0893 -> 2-phospho-D-glyceric acid  (cytoplasm)
   Genes: GPM1 [W0T6W1_KLUMD]

46. phosphoglycerate kinase (reversible) (No1)
   3-phosphonato-D-glycerate(3-) + ATP + 7.8468e-07 prot_W0T3H5 -> 1,3-bisphospho-D-glycerate + ADP  (cytoplasm)
   Genes: PGK1 [W0T3H5_KLUMD]

47. diphosphoglyceromutase (No1)
   1,3-bisphospho-D-glycerate + 5.2411e-07 prot_W0T6W1 -> 2,3-bisphospho-D-glyceric acid + H+  (cytoplasm)
   Genes: GPM1 [W0T6W1_KLUMD]

48. diphosphoglyceromutase (reversible) (No1)
   2,3-bisphospho-D-glyceric acid + H+ + 5.2411e-07 prot_W0T6W1 -> 1,3-bisphospho-D-glycerate  (cytoplasm)
   Genes: GPM1 [W0T6W1_KLUMD]

49. phosphoglycerate kinase (No1)
   1,3-bisphospho-D-glycerate + ADP + 2.8842e-07 prot_W0T3H5 -> 3-phosphonato-D-glycerate(3-) + ATP  (cytoplasm)
   Genes: PGK1 [W0T3H5_KLUMD]

50. glyceraldehyde-3-phosphate dehydrogenase (reversible) (No1)
   1,3-bisphospho-D-glycerate + H+ + NADH + 3.7742e-06 prot_W0TG93 -> glyceraldehyde 3-phosphate + NAD + phosphate  (cytoplasm)

51. glyceraldehyde-3-phosphate dehydrogenase (No1)
   glyceraldehyde 3-phosphate + NAD + phosphate + 9.5785e-06 prot_W0TG93 -> 1,3-bisphospho-D-glycerate + H+ + NADH  (cytoplasm)

52. fructose-bisphosphate aldolase (reversible) (No1)
   dihydroxyacetone phosphate + glyceraldehyde 3-phosphate + 0.13889 prot_W0T9W3 -> D-fructose 1,6-bisphosphate  (cytoplasm)
   Genes: FBA1 [W0T9W3_KLUMD]

53. fructose-bisphosphatase, EC 3.1.3.11
   D-fructose 1,6-bisphosphate + H2O -> D-fructose 6-phosphate + phosphate  (cytoplasm)
   Genes: FBP1 [W0TF96_KLUMD]

54. phosphofructokinase (No1)
   ATP + D-fructose 6-phosphate + 7.7809e-07 prot_W0T4J4 -> ADP + D-fructose 1,6-bisphosphate + H+  (cytoplasm)
   Genes: PFK1 [W0T4J4_KLUMD]

55. fructose-bisphosphate aldolase (No1)
   D-fructose 1,6-bisphosphate + 6.0386e-06 prot_W0T9W3 -> dihydroxyacetone phosphate + glyceraldehyde 3-phosphate  (cytoplasm)
   Genes: FBA1 [W0T9W3_KLUMD]

56. triose-phosphate isomerase (No1)
   dihydroxyacetone phosphate + 5.5556e-07 prot_W0TDE9 -> glyceraldehyde 3-phosphate  (cytoplasm)
   Genes: TPI1 [W0TDE9_KLUMD]

57. triose-phosphate isomerase (reversible) (No1)
   glyceraldehyde 3-phosphate + 1.6633e-08 prot_W0TDE9 -> dihydroxyacetone phosphate  (cytoplasm)
   Genes: TPI1 [W0TDE9_KLUMD]

58. D-fructose 1-phosphate D-glyceraldehyde-3-phosphate-lyase (reversible) (No1)
   D-glyceraldehyde + dihydroxyacetone phosphate + 0.13889 prot_W0T9W3 -> D-fructose 1-phosphate  (cytoplasm)
   Genes: FBA1 [W0T9W3_KLUMD]

59. D-fructose 1-phosphate D-glyceraldehyde-3-phosphate-lyase (No1)
   D-fructose 1-phosphate + 4.5687e-05 prot_W0T9W3 -> D-glyceraldehyde + dihydroxyacetone phosphate  (cytoplasm)
   Genes: FBA1 [W0T9W3_KLUMD]

60. sedoheptulose 1,7-bisphosphate D-glyceraldehyde-3-phosphate-lyase (reversible) (No1)
   D-erythrose 4-phosphate + dihydroxyacetone phosphate + 0.13889 prot_W0T9W3 -> sedoheptulose 1,7-bisphosphate  (cytoplasm)
   Genes: FBA1 [W0T9W3_KLUMD]

61. sedoheptulose bisphosphatase, EC 3.1.3.37
   sedoheptulose 1,7-bisphosphate -> phosphate + sedoheptulose 7-phosphate  (cytoplasm)
   Genes: SHB17 [W0TD95_KLUMD]

62. phosphofructokinase (s7p) (No1)
   ATP + sedoheptulose 7-phosphate + 7.7809e-07 prot_W0T4J4 -> ADP + H+ + sedoheptulose 1,7-bisphosphate  (cytoplasm)
   Genes: PFK1 [W0T4J4_KLUMD]

63. sedoheptulose 1,7-bisphosphate D-glyceraldehyde-3-phosphate-lyase (No1)
   sedoheptulose 1,7-bisphosphate + 0.092593 prot_W0T9W3 -> D-erythrose 4-phosphate + dihydroxyacetone phosphate  (cytoplasm)
   Genes: FBA1 [W0T9W3_KLUMD]

64. glucose-6-phosphate isomerase (reversible) (No1)
   D-fructose 6-phosphate + 4.2735e-07 prot_W0T4R5 -> D-glucose 6-phosphate  (cytoplasm)
   Genes: PGI1 [W0T4R5_KLUMD]

65. phosphoglucomutase, EC 5.4.2.2
   D-glucose 6-phosphate -> D-glucose 1-phosphate  (cytoplasm)
   Genes: PGM2 [YMR105C] or PGM1 [W0TBD3_KLUMD]

66. phosphoglucomutase (reversible), EC 5.4.2.2
   D-glucose 1-phosphate -> D-glucose 6-phosphate  (cytoplasm)
   Genes: PGM2 [YMR105C] or PGM1 [W0TBD3_KLUMD]

67. glucose-6-phosphate isomerase (No1)
   D-glucose 6-phosphate + 2.7778e-07 prot_W0T4R5 -> D-fructose 6-phosphate  (cytoplasm)
   Genes: PGI1 [W0T4R5_KLUMD]

68. phosphoglycerate mutase (reversible) (No2)
   5.2411e-07 prot_W0T6W1 + pmet_r_0893_REV -> 3-phosphonato-D-glycerate(3-)  (cytoplasm)
   Genes: GPM1 [W0T6W1_KLUMD]

69. aldehyde dehydrogenase (2-phenylethanol, NAD) (No1)
   H+ + NADH + phenylacetaldehyde + 8.0515e-06 prot_W0TFU0 -> 2-phenylethanol + NAD  (cytoplasm)
   Genes: SFA1 [W0TFU0_KLUMD]

70. formaldehyde dehydrogenase (No1)
   formaldehyde + glutathione + NAD + 0.0010404 prot_W0TFU0 -> H+ + NADH + S-formylglutathione  (cytoplasm)
   Genes: SFA1 [W0TFU0_KLUMD]

71. glycine cleavage system (No1)
   L-glycine [mitochondrion] + NAD [mitochondrion] + THF [mitochondrion] + 3.0899e-07 prot_W0TBW1 [cytoplasm] + 3.0899e-07 prot_W0TCR3 [cytoplasm] + 3.0899e-07 prot_W0TD64 [cytoplasm] + 3.0899e-07 prot_W0TFW6 [cytoplasm] -> 5,10-methylenetetrahydrofolate [mitochondrion] + ammonium [mitochondrion] + carbon dioxide [mitochondrion] + NADH [mitochondrion]
   Genes: GCV3 [W0TCR3_KLUMD] and GCV1 [W0TBW1_KLUMD] and LPD1 [W0TFW6_KLUMD] and GCV2 [W0TD64_KLUMD]

72. hexokinase (D-fructose:ATP) (No1)
   ATP + D-fructose + 4.9781e-06 prot_W0TF55 -> ADP + D-fructose 6-phosphate + H+  (cytoplasm)
   Genes: HXK2 [W0TF55_KLUMD]

73. hexokinase (D-glucose:ATP) (No1)
   ATP + D-glucose + 4.9781e-06 prot_W0TF55 -> ADP + D-glucose 6-phosphate + H+  (cytoplasm)

74. hexokinase (D-mannose:ATP) (No1)
   ATP + D-mannose + 4.9781e-06 prot_W0TF55 -> ADP + D-mannose 6-phosphate + H+  (cytoplasm)
   Genes: HXK2 [W0TF55_KLUMD]

75. tetrahydrofolate aminomethyltransferase (No1)
   5,10-methenyl-THF [mitochondrion] + H2O [mitochondrion] + 3.0899e-07 prot_W0TBW1 [cytoplasm] + 3.0899e-07 prot_W0TCR3 [cytoplasm] + 3.0899e-07 prot_W0TD64 [cytoplasm] + 3.0899e-07 prot_W0TFW6 [cytoplasm] -> 5-formyltetrahydrofolic acid [mitochondrion] + H+ [mitochondrion]
   Genes: GCV3 [W0TCR3_KLUMD] and GCV1 [W0TBW1_KLUMD] and LPD1 [W0TFW6_KLUMD] and GCV2 [W0TD64_KLUMD]

76. phosphopentomutase, EC 5.4.2.2, 5.4.2.7
   alpha-D-ribose 1-phosphate(2-) -> ribose-5-phosphate  (cytoplasm)
   Genes: PGM1 [W0TBD3_KLUMD] or PGM2 [YMR105C] or PRM15 [W0TFF9_KLUMD]

77. phosphopentomutase (reversible), EC 5.4.2.2, 5.4.2.7
   ribose-5-phosphate -> alpha-D-ribose 1-phosphate(2-)  (cytoplasm)
   Genes: PGM1 [W0TBD3_KLUMD] or PGM2 [YMR105C] or PRM15 [W0TFF9_KLUMD]

78. UDPglucose 4-epimerase, EC 5.1.3.2, 5.1.3.3
   UDP-D-glucose -> UDP-D-galactose  (cytoplasm)
   Genes: GAL10 [W0T5V9_KLUMD]

79. UDPglucose 4-epimerase (reversible), EC 5.1.3.2, 5.1.3.3
   UDP-D-galactose -> UDP-D-glucose  (cytoplasm)
   Genes: GAL10 [W0T5V9_KLUMD]

80. glycine-cleavage complex (lipoamide) (No1)
   H+ [mitochondrion] + L-glycine [mitochondrion] + lipoamide [mitochondrion] + 4.2801e-07 prot_W0TBW1 [cytoplasm] + 4.2801e-07 prot_W0TCR3 [cytoplasm] + 4.2801e-07 prot_W0TD64 [cytoplasm] + 4.2801e-07 prot_W0TFW6 [cytoplasm] -> carbon dioxide [mitochondrion] + S(8)-aminomethyldihydrolipoamide [mitochondrion]
   Genes: GCV3 [W0TCR3_KLUMD] and GCV1 [W0TBW1_KLUMD] and LPD1 [W0TFW6_KLUMD] and GCV2 [W0TD64_KLUMD]

81. glycine-cleavage system (lipoamide) (No1)
   S(8)-aminomethyldihydrolipoamide [mitochondrion] + THF [mitochondrion] + 3.0899e-07 prot_W0TBW1 [cytoplasm] + 3.0899e-07 prot_W0TCR3 [cytoplasm] + 3.0899e-07 prot_W0TD64 [cytoplasm] + 3.0899e-07 prot_W0TFW6 [cytoplasm] -> 5,10-methylenetetrahydrofolate [mitochondrion] + ammonium [mitochondrion] + dihydrolipoamide [mitochondrion]
   Genes: GCV3 [W0TCR3_KLUMD] and GCV1 [W0TBW1_KLUMD] and LPD1 [W0TFW6_KLUMD] and GCV2 [W0TD64_KLUMD]

82. glycine-cleavage complex (lipoamide) (arm)
   dihydrolipoamide + NAD -> pmet_r_0505  (mitochondrion)
   Genes: (GCV3 [W0TCR3_KLUMD] and GCV1 [W0TBW1_KLUMD] and LPD1 [W0TFW6_KLUMD] and GCV2 [W0TD64_KLUMD]) or (KGD2 [W0TBX1_KLUMD] and LPD1 [W0TFW6_KLUMD] and KGD1 [W0TDY2_KLUMD])

83. glycine-cleavage complex (lipoamide) (No1)
   3.0899e-07 prot_W0TBW1 [cytoplasm] + 3.0899e-07 prot_W0TCR3 [cytoplasm] + 3.0899e-07 prot_W0TD64 [cytoplasm] + 3.0899e-07 prot_W0TFW6 [cytoplasm] + pmet_r_0505 [mitochondrion] -> H+ [mitochondrion] + lipoamide [mitochondrion] + NADH [mitochondrion]
   Genes: GCV3 [W0TCR3_KLUMD] and GCV1 [W0TBW1_KLUMD] and LPD1 [W0TFW6_KLUMD] and GCV2 [W0TD64_KLUMD]

84. oxoglutarate dehydrogenase (lipoamide) (No1)
   2-oxoglutarate [mitochondrion] + H+ [mitochondrion] + lipoamide [mitochondrion] + 4.2801e-07 prot_W0TFW6 [cytoplasm] + 4.2801e-07 prot_W0TBX1 [cytoplasm] + 4.2801e-07 prot_W0TDY2 [cytoplasm] -> carbon dioxide [mitochondrion] + S(8)-succinyldihydrolipoamide [mitochondrion]
   Genes: KGD2 [W0TBX1_KLUMD] and LPD1 [W0TFW6_KLUMD] and KGD1 [W0TDY2_KLUMD]

85. oxoglutarate dehydrogenase (dihydrolipoamide S-succinyltransferase) (No1)
   coenzyme A [mitochondrion] + S(8)-succinyldihydrolipoamide [mitochondrion] + 3.0899e-07 prot_W0TFW6 [cytoplasm] + 3.0899e-07 prot_W0TBX1 [cytoplasm] + 3.0899e-07 prot_W0TDY2 [cytoplasm] -> dihydrolipoamide [mitochondrion] + succinyl-CoA [mitochondrion]
   Genes: KGD2 [W0TBX1_KLUMD] and LPD1 [W0TFW6_KLUMD] and KGD1 [W0TDY2_KLUMD]

86. glycine-cleavage complex (lipoamide) (No2)
   3.0899e-07 prot_W0TFW6 [cytoplasm] + pmet_r_0505 [mitochondrion] + 3.0899e-07 prot_W0TBX1 [cytoplasm] + 3.0899e-07 prot_W0TDY2 [cytoplasm] -> H+ [mitochondrion] + lipoamide [mitochondrion] + NADH [mitochondrion]
   Genes: KGD2 [W0TBX1_KLUMD] and LPD1 [W0TFW6_KLUMD] and KGD1 [W0TDY2_KLUMD]

87. glycine-cleavage complex (lipoylprotein) (No1)
   H+ [mitochondrion] + L-glycine [mitochondrion] + lipoylprotein [mitochondrion] + 3.0899e-07 prot_W0TBW1 [cytoplasm] + 3.0899e-07 prot_W0TCR3 [cytoplasm] + 3.0899e-07 prot_W0TD64 [cytoplasm] + 3.0899e-07 prot_W0TFW6 [cytoplasm] -> carbon dioxide [mitochondrion] + S(8)-aminomethyldihydrolipoylprotein [mitochondrion]
   Genes: GCV3 [W0TCR3_KLUMD] and GCV1 [W0TBW1_KLUMD] and LPD1 [W0TFW6_KLUMD] and GCV2 [W0TD64_KLUMD]

88. glycine-cleavage complex (lipoylprotein) (No1)
   S(8)-aminomethyldihydrolipoylprotein [mitochondrion] + THF [mitochondrion] + 3.0899e-07 prot_W0TBW1 [cytoplasm] + 3.0899e-07 prot_W0TCR3 [cytoplasm] + 3.0899e-07 prot_W0TD64 [cytoplasm] + 3.0899e-07 prot_W0TFW6 [cytoplasm] -> 5,10-methylenetetrahydrofolate [mitochondrion] + ammonium [mitochondrion] + dihydrolipoylprotein [mitochondrion]
   Genes: GCV3 [W0TCR3_KLUMD] and GCV1 [W0TBW1_KLUMD] and LPD1 [W0TFW6_KLUMD] and GCV2 [W0TD64_KLUMD]

89. glycine-cleavage complex (lipoylprotein) (No1)
   dihydrolipoylprotein [mitochondrion] + NAD [mitochondrion] + 3.0899e-07 prot_W0TBW1 [cytoplasm] + 3.0899e-07 prot_W0TCR3 [cytoplasm] + 3.0899e-07 prot_W0TD64 [cytoplasm] + 3.0899e-07 prot_W0TFW6 [cytoplasm] -> H+ [mitochondrion] + lipoylprotein [mitochondrion] + NADH [mitochondrion]
   Genes: GCV3 [W0TCR3_KLUMD] and GCV1 [W0TBW1_KLUMD] and LPD1 [W0TFW6_KLUMD] and GCV2 [W0TD64_KLUMD]

Genes: PDC6, PDC1, PDC5, THI3, ACS2, ADH2, ADH3, ADH7, YPR1, ADH6, HFD1, ALD3, ALD2, ALD6, ALD4, ALD5, ERR2, ENO1, ENO2, ERR3, ERR1, FBP1, PCK1, PGM2, PGM1, PRM15, GAL10, ADH5, ADH1, SHB17, ACS1, SFA1, FBA1, GPM1, PGI1, GCV3, GCV1, LPD1, GCV2, KGD2, KGD1, HXK2, PFK1, PGK1, YOR283W, PYK2, TPI1